272917.10 (emmamglass/ProbioticsAndWomensHealth), a genome-scale metabolic model of Planococcus chinensis: subsystems with one or two reactions
The model file names no subsystems; reactions are grouped by the subsystem or pathway that their identifiers have in BiGG, VMH, KEGG or MetaCyc, so a group may be only a fragment of its pathway.
Identifiers like pll:I858_004715 are KEGG genes, often of other species, which seem to stand in for this genome's matching genes.

pyruvate fermentation to acetate and lactate I
- CoA + Pyruvate + NAD <-> Acetyl-CoA + NADH + CO2 in the cytosol. Pyruvate Dehydrogenase (EC 1.2.1.-, 1.2.1.M10, 1.2.4.1), encoded by pll:I858_004715 or pgq:FK545_00860 or pgq:FK545_11095 or pgq:FK545_19580 or bts:Btus_2387 or scf:Spaf_1063 or pln:Plano_2022 or lsz:JCM16776_1646 or prt:AUC31_02110 or pdg:BCM40_05105 or spw:SPCG_1133 or pln:Plano_2025 or brw:GOP56_02400 or pgq:FK545_11100 or apra:G3A50_15575 or pdg:BCM40_08705.

Biosynthesis of unsaturated fatty acids
- 3-Oxostearoyl-CoA + NADPH + H+ <-> 3-Hydroxystearoyl-CoA + NADP in the cytosol. rxn07573 (EC 1.1.1.-), encoded by pgq:FK545_00305 or dwd:DSCW_59060 or dwd:DSCW_59070 or agd:FRZ59_10790 or play:DNR44_005875 or pgq:FK545_11495 or ccb:Clocel_4310 or mev:Metev_0758 or twi:Thewi_1427 or play:DNR44_001520 or pgq:FK545_17440 or bko:CKF48_18460 or med:MELS_0070 or mvc:MSVAZ_2437 or bmq:BMQ_pBM50052 or hht:F506_08490 or pana:BBH88_09775.

Phenylpropanoid biosynthesis
- beta-D-Glucosyl-2-coumarinate + H2O <-> beta-D-Glucose + 2-Coumarinate in the cytosol. Beta-D-Glucosyl-2-Coumarinate Glucohydrolase (EC 3.2.1.21), encoded by now:GBF35_11770 or noa:BKM31_32915.
- 5-Hydroxyferuloyl-CoA + S-Adenosyl-L-methionine <-> Sinapoyl-CoA + S-Adenosyl-homocysteine + H+ in the cytosol. S-Adenosyl-L-Methionine:Caffeoyl-Coa 3-O-Methyltransferase (EC 2.1.1.104), encoded by rca:Rcas_1933 or bce:BC4378.

unsaturated, even numbered fatty acid beta-oxidation
- 3-Hydroxybutanoyl-CoA <-> H2O + Crotonyl-CoA in the cytosol. Atech2 (EC 4.2.1.119, 4.2.1.17, 4.2.1.55), encoded by dex:HWD60_13890.

Ether lipid metabolism
- Plasmenylethanolamine + H2O <-> Aminoethanol + 2-Acyl-1-(1-alkenyl)-sn-glycero-3-phosphate + H+ in the cytosol. R07385 (EC 3.1.4.4), encoded by psin:CAK95_21780 or dex:HWD60_04795 or salm:D0Y50_15775 or fsi:Flexsi_0525.

molybdenum cofactor biosynthesis
- Molybdopterin + ATP <-> 5'-O-{[({[(5aR,8R,9aR)-2-amino-4-oxo-6-sulfanyl-7-sulfido-3,5,5a,8,9a,10-hexahydro-4H-pyrano[3,2-g]pteridin-8-yl]methoxy}phosphinato)oxy]phosphinato}adenosine + PPi in the cytosol. ATP:molybdopterin adenylyltransferase (EC 2.7.7.75), encoded by rpne:NCTC8284_03738 or pgq:FK545_17205.
- Molybdate + H+ + 5'-O-{[({[(5aR,8R,9aR)-2-amino-4-oxo-6-sulfanyl-7-sulfido-3,5,5a,8,9a,10-hexahydro-4H-pyrano[3,2-g]pteridin-8-yl]methoxy}phosphinato)oxy]phosphinato}adenosine <-> Mo-molybdopterin + H2O + AMP in the cytosol. Adenylyl-Molybdopterin:Molybdate Molybdate Transferase (Amp-Forming) (EC 2.10.1.1), encoded by iva:Isova_2221 or aai:AARI_04680 or gho:AL542_04300 or bsem:WJ12_17385 or pmar:B0X71_01615.

Styrene degradation
- 3-Vinylcatechol + O2 -> 2-Hydroxy-6-oxoocta-2,4,7-trienoate + H+ in the cytosol. rxn03704 (EC 1.13.11.2), encoded by play:DNR44_001455.
- Acrylamide + H2O -> Acrylate + NH3 in the cytosol. Acrylamidase (EC 3.5.1.4), encoded by pgq:FK545_04840 or pgq:FK545_11985 or lagg:B0E33_10030 or pjd:Pjdr2_0528 or pgq:FK545_02520 or paea:R70723_07540 or ppla:BBI15_00440 or fbt:D770_25305 or vei:Veis_0353.

Steroid degradation
- 1,4-Androstadiene-3,17-dione + NADH + O2 + H+ -> 9alpha-Hydroxyandrosta-1,4-diene-3,17-dione + H2O + NAD in the cytosol. Androsta-1,4-Diene-3,17-Dione,Nadh:Oxygen Oxidoreductase (9Alpha-Hydroxylating) (EC 1.14.13.142), encoded by mcht:MCHIJ_12540 or mvq:MYVA_3985.

fructoselysine and psicoselysine degradation
- fructoselysine + ATP <-> Fructoselysine 6-phosphate + ADP + H+ in the cytosol. rxn11510 (EC 2.7.1.-, 2.7.1.218), encoded by pgq:FK545_05430.

glycerol degradation V
- Glycerone + Phosphoenolpyruvate -> Pyruvate + Glycerone-phosphate in the cytosol. Phosphoenolpyruvate:glycerone phosphotransferase (EC 2.7.1.121), encoded by leif:HF024_11430 or alf:CFBP5473_16445 or tpro:Ga0080559_TMP3676 or kphy:AOZ06_46185 or amyc:CU254_31160.

Carbon fixation in photosynthetic organisms
- D-fructose-6-phosphate + Glyceraldehyde3-phosphate <-> D-Xylulose5-phosphate + D-Erythrose4-phosphate in the cytosol. Transketolase, Putative (EC 2.2.1.1), encoded by play:DNR44_010855 or apv:Apar_0129.
- D-Erythrose4-phosphate + Glycerone-phosphate <-> Sedoheptulose 1,7-bisphosphate in the cytosol. Sedoheptulose 1,7-Bisphosphate D-Glyceraldehyde-3-Phosphate-Lyase (EC 4.1.2.-, 4.1.2.13), encoded by pgq:FK545_03300 or pgq:FK545_12125.

Glycosphingolipid biosynthesis - ganglio series
- GM2 + H2O <-> N-Acetyl-beta-D-galactosamine + GM3 in the cytosol. N-Acetyl-D-galactosaminyl-(N-acetylneuraminyl)-D-galactosyl-D- glucosylceramide N-acetylhexosaminohydrolase (EC 3.2.1.52), encoded by ssut:TL13_1157 or bpro:PMF13cell1_00180 or fgg:FSB75_00750.

citrate lyase activation
- Dephospho-CoA + ATP <-> 2'-(5''-triphosphoribosyl)-3'-dephospho-CoA + Adenine in the cytosol. Atp:3'-Dephospho-Coa 5-Triphosphoribosyltransferase (EC 2.4.2.52, 2.7.8.25), encoded by auh:AWM75_07060.

Phosphonate and phosphinate metabolism
- Ciliatine + Pyruvate <-> Phosphonoacetaldehyde + L-Alanine in the cytosol. (2-Aminoethyl)phosphonate:pyruvate aminotransferase (EC 2.6.1.37), encoded by bmk:DM80_3634.

mannosylfructose biosynthesis
- GDP-mannose + 6-O-phosphonato-beta-D-fructofuranose <-> Mannosylfructose 6-phosphate + GDP in the cytosol. GDP-mannose: D-fructose-6-phosphate 2-alpha-D-mannosyltransferase (EC 2.4.1.246), encoded by slr:L21SP2_2636.

Biosynthesis of siderophore group nonribosomal peptides
- Isochorismate + H2O <-> 2,3-Dihydroxy-2,3-dihydrobenzoate + Pyruvate in the cytosol. Isochorismate pyruvate-hydrolase (EC 3.3.2.1), encoded by thp:BG95_01290.

superpathway of seleno-compound metabolism
- O-Acetyl-L-serine + Selenide <-> Selenocysteine + Acetate in the cytosol. O3-Acetyl-L-serine acetate-lyase (adding hydrogen sulfide) (EC 2.5.1.47), encoded by pfla:Pflav_073950 or cle:Clole_4171 or bph:Bphy_7479 or pgq:FK545_07670 or toc:Toce_0711 or clt:CM240_1282 or pmar:B0X71_17800.

Isoflavonoid biosynthesis
- Vestitone + NADP <-> 2'-Hydroformononetin + NADPH + 2 H+ in the cytosol. 2',7-dihydroxy-4',5'-methylenedioxyisoflavone reductase (EC 1.3.1.45), encoded by pgq:FK545_11665.

cyanate degradation
- H+ + H2CO3 <-> H2O + CO2 in the cytosol. Carbonic acid hydro-lyase (EC 4.2.1.1), encoded by asip:AQUSIP_11000 or pgq:FK545_12885 or tmz:Tmz1t_0731.

D-Arginine and D-ornithine metabolism
- D-Arginine + 2-Oxo acid <-> 2-Oxo-5-guanidinopentanoate + D-Amino acid in the cytosol. D-Arginine:2-oxoglutarate aminotransferase (EC 2.6.1.21), encoded by prt:AUC31_03770.
- D-Ornithine + 2-Oxo acid <-> 2-Oxo-5-aminovalerate + D-Amino acid in the cytosol. D-Ornithine:2-oxoglutarate aminotransferase (EC 2.6.1.21), encoded by prt:AUC31_03770.

base-degraded thiamine salvage
- NH3 + Toxopyrimidine -> (4-amino-2-methylpyrimidin-5-yl)methanaminium + H2O + H+ in the cytosol. 4-amino-5-aminomethyl-2-methylpyrimidine aminohydrolase (EC 3.5.99.2), encoded by pgq:FK545_05150.

Naphthalene degradation
- (2-Naphthyl)methanol + NAD <-> 2-Naphthaldehyde + NADH + H+ in the cytosol. Alcohol:Nad+ Oxidoreductase (EC 1.1.1.1), encoded by btro:FJR70_10400 or efq:DR75_2149 or bxe:Bxe_B2518 or ptb:DER53_08145 or btk:BT9727_0165 or gym:GYMC10_3212 or pgq:FK545_03755 or reh:H16_B1699 or oih:OB2801 or ene:ENT_01630.
- 1-Naphthalenemethanol + NAD <-> 1-Naphthaldehyde + NADH + H+ in the cytosol. 1-Hydroxymethylnaphthalene:Nad+ Oxidoreductase (EC 1.1.1.1), encoded by btro:FJR70_10400 or efq:DR75_2149 or bxe:Bxe_B2518 or ptb:DER53_08145 or btk:BT9727_0165 or gym:GYMC10_3212 or pgq:FK545_03755 or reh:H16_B1699 or oih:OB2801 or ene:ENT_01630.

Retinol metabolism
- Retinol + NAD <-> Retinal + NADH + H+ in the cytosol. Retinol Dehydrogenase (EC 1.1.1.1, 1.1.1.105), encoded by btro:FJR70_10400 or efq:DR75_2149 or bxe:Bxe_B2518 or ptb:DER53_08145 or btk:BT9727_0165 or gym:GYMC10_3212 or pgq:FK545_03755 or reh:H16_B1699 or oih:OB2801 or ene:ENT_01630.

Lipoic acid metabolism
- (R)-Lipoic acid + ATP -> PPi + Lipoyl-AMP in the cytosol. ATP:lipoate adenylyltransferase (EC 2.7.7.63), encoded by pbor:BSF38_04413 or sth:STH1918 or pgq:FK545_13540.
- Lipoyl-AMP + Apoprotein <-> Protein N6-(lipoyl)lysine + AMP + 2 H+ in the cytosol. rxn07585 (EC 2.7.7.63), encoded by pbor:BSF38_04413 or sth:STH1918 or pgq:FK545_13540.

acetyl-CoA fermentation to butanoate II
- 3-Hydroxybutanoyl-CoA + NADP <-> NADPH + H+ + Acetoacetyl-CoA in the cytosol. (S)-3-Hydroxybutanoyl-CoA:NADP+ oxidoreductase (EC 1.1.1.157, 1.1.1.36), encoded by pmar:B0X71_01750 or play:DNR44_007550 or pgq:FK545_01770.

Ethylbenzene degradation
- Benzoyl acetyl-CoA + CoA <-> Acetyl-CoA + Benzoyl-CoA in the cytosol. R05506 (EC 2.3.1.-, 2.3.1.16), encoded by pln:Plano_0365 or pana:BBH88_15420.

Carbon fixation pathways in prokaryotes
- NADP + Propionyl-CoA <-> NADPH + H+ + Acrylyl-CoA in the cytosol. Propanoyl-Coa:Nadp+ 2-Oxidoreductase, Nucleus (EC 1.3.1.-, 1.3.1.84), encoded by plx:CW734_17160.
- Succinyl-CoA + L-Malate <-> Malyl-CoA + Succinate in the cytosol. Succinyl-Coa:Malate Coa-Transferase (EC 2.8.3.-, 2.8.3.22), encoded by rrs:RoseRS_4175.

Penicillin and cephalosporin biosynthesis
- Cephalosporin C + H2O <-> Deacetylcephalosporin C + Acetate + H+ in the cytosol. Cephalosporin-C acetylhdrolase (EC 3.1.1.41), encoded by pmq:PM3016_6264 or sanw:G7063_10420 or bht:DIC78_08390.
- Penam + H2O <-> 6-Aminopenicillanate + Carboxylic acid in the cytosol. Penicillin amidohydrolase (EC 3.5.1.11), encoded by phc:BBI08_14930 or psuu:Psuf_084930.

superpathway of cytosolic glycolysis (plants), pyruvate dehydrogenase and TCA cycle
- NAD + CoA + 2-Oxoglutarate <-> NADH + CO2 + Succinyl-CoA in the cytosol. 2-Oxoglutarate dehydrogenase complex (EC 1.2.1.M9, 1.2.4.2, 1.8.1.4), encoded by pln:Plano_2022 or prt:AUC31_02110 or pfae:AJGP001_09225 or pana:BBH88_10930 or brw:GOP56_02400 or pdg:BCM40_08705.

Taurine and hypotaurine metabolism
- ATP + Acetate <-> Acetylphosphate + ADP in the cytosol. Acetate Kinase (Ec:2.7.2.1) (EC 2.7.2.15), encoded by achr:C2U31_11105.
- (5-L-Glutamyl)-peptide + Taurine <-> 5-Glutamyl-taurine + Peptide in the cytosol. (5-L-Glutamyl)-Peptide:Taurine 5-Glutamyltransferase (EC 2.3.2.2), encoded by phc:BBI08_10025.

beta-alanine biosynthesis II
- ATP + CoA + Propionate -> PPi + AMP + H+ + Propionyl-CoA in the cytosol. Propionate--Coa Ligase (EC 6.2.1.1, 6.2.1.17), encoded by pdg:BCM40_10120 or play:DNR44_014215.

Clavulanic acid biosynthesis
- Clavulanate-9-aldehyde + NADPH + H+ <-> Clavulanate + NADP in the cytosol. clavulanate:NADP+ oxidoreductase, encoded by svi:Svir_33490.

Aminoacyl-tRNA biosynthesis
- Glu-tRNA(Gln) + H2O + ATP + L-Glutamine <-> Gln-tRNA(Gln) + ADP + Phosphate + L-Glutamate + H+ in the cytosol. Glu-Trna(Gln):L-Glutamine Amido-Ligase(Adp-Forming) (EC 6.3.5.7), encoded by pgq:FK545_12760 or prt:AUC31_05365 or pgq:FK545_12750 or pll:I858_011430.
- Asn-tRNA(Asn) + ADP + Phosphate + L-Glutamate + 2 H+ <-> Asp-tRNA(Asn) + H2O + ATP + L-Glutamine in the cytosol. Asp-tRNA(Asn):L-glutamine amido-ligase (ADP-forming) (EC 6.3.5.6), encoded by pgq:FK545_12760 or prt:AUC31_05365 or pgq:FK545_12750 or pll:I858_011430.

Biosynthesis of ansamycins
- Aminofructose 6-phosphate + ribose-5-phosphate <-> Iminoerythrose 4-phosphate + Sedoheptulose7-phosphate in the cytosol. 1-deoxy-1-imino-D-erythrose 4-phosphate synthase (EC 2.2.1.1), encoded by play:DNR44_010855 or apv:Apar_0129.

Tetracycline biosynthesis
- 6-Methylpretetramide + NADPH + O2 + H+ -> 4-Hydroxy-6-methylpretetramide + H2O + NADP in the cytosol. 6-methylpretetramide,NADPH:oxygen oxidoreductase (4-hydroxylating) (EC 1.14.-.-, 1.14.13.232), encoded by sfa:Sfla_5329.

ribose phosphorylation
- Ribose <-> beta-D-Ribofuranose in the cytosol. D-Ribose Pyranase (EC 5.-.-.-, 5.4.99.-, 5.4.99.62), encoded by pgq:FK545_04325.

Puromycin biosynthesis
- N-Acetylpuromycin + H2O <-> Puromycin + Acetate in the cytosol. R05677, encoded by ag:CAA63158.

Biosynthesis of type II polyketide products
- Plicamycin -> 4'-keto-mithramycin + 2 H+ in the cytosol. R09354, encoded by ag:CAK50787.

Polyketide sugar unit biosynthesis
- dTDP-3-amino-3,4,6-trideoxy-alpha-D-glucose + 2 S-Adenosyl-L-methionine -> dTDP-alpha-D-desosamine + 2 S-Adenosyl-homocysteine + 2 H+ in the cytosol. S-Adenosyl-L-Methionine:Dtdp-3-Amino-3,4,6-Trideoxy-Alpha-D-Glucopyranose 3-N,N-Dimethyltransferase (EC 2.1.1.234), encoded by aer:AERYTH_15940.

Steroid biosynthesis
- 2 Farnesyldiphosphate -> PPi + H+ + Presqualene diphosphate in the cytosol. Farnesyl-diphosphate:farnesyl-diphosphate farnesyltransferase (EC 2.5.1.-, 2.5.1.103, 2.5.1.21), encoded by pgq:FK545_10130.
- Presqualene diphosphate + NADPH -> Supraene + NADP + PPi in the cytosol. SQS (EC 1.3.1.96, 2.5.1.21), encoded by pgq:FK545_10130.

superpathway of ergosterol biosynthesis I
- NADPH + 2 Farnesyldiphosphate -> NADP + 2 PPi + H+ + Supraene in the cytosol. Farnesyl-diphosphate farnesyltransferase (EC 2.5.1.21), encoded by pgq:FK545_10130.

N-Glycan biosynthesis
- Dolichyl phosphate + H+ + GDP-mannose <-> Dolichyl phosphate D-mannose + GDP in the cytosol. GDPmannose:dolichyl-phosphate O-beta-D-mannosyltransferase (EC 2.4.1.83), encoded by fnu:FN1094.

lactose degradation II
- 3-Ketolactose + H2O <-> 3-Keto-beta-D-galactose + beta-D-Glucose in the cytosol. 3-Ketolactose Hydrolase (EC 3.2.1.23), encoded by taj:C1A40_05145.

enterobacterial common antigen biosynthesis
- UDP-N-acetylglucosamine + Undecaprenylphosphate <-> Undecaprenyl diphospho N-acetyl-glucosamine + UMP in the cytosol. Udp-N-Acetyl-D-Glucosamine:Undecaprenyl-Phosphate N-Acetyl-D-Glucosamine Phosphotransferase (EC 2.7.8.33), encoded by pgq:FK545_01545.

Lipopolysaccharide biosynthesis
- ADP-D-glycero-D-manno-heptose <-> ADP-L-glycero-D-manno-heptose in the cytosol. ADP-D-glycero-D-manno-heptose 6-epimerase (EC 5.1.3.20), encoded by afn:Acfer_1653.

iron reduction and absorption
- 2 Fe2+ [extracellular] <-> 2 Fe2+ [cytosol]. RXN-9458.ce, no gene assigned.

L-lysine biosynthesis I
- Pyruvate + L-Aspartate4-semialdehyde -> Dihydrodipicolinate + 2 H2O + H+ in the cytosol. L-Aspartate-4-Semialdehyde Hydro-Lyase (Adding Pyruvate And Cyclizing) (EC 4.2.1.52), no gene assigned.

C4 photosynthetic carbon assimilation cycle, NAD-ME type
- L-Aspartate [extracellular] <-> L-Aspartate [cytosol]. L-aspartate transport via diffusion (extracellular to periplasm), no gene assigned.